Ubiquinone and other terpenoid-quinone biosynthesis in Prevotella conceptionensis 9403948
Subsystem of AGORA2 Prevotella conceptionensis 9403948, a genome-scale metabolic model of Prevotella conceptionensis 9403948, version 2.01. It holds 9 reactions and 8 genes.
Reactions are grouped by the subsystem they have in other AGORA2 strains.

1. S-adenosylmethione:2-demthylmenaquinone methyltransferase (menaquinone 8)
   2-Demethylmenaquinone 8 + S-Adenosyl-L-methionine ⇌ S-Adenosyl-L-homocysteine + proton + Menaquinone 8  (cytoplasm)
   Genes: 1197728.3.2915.peg

2. 2-heptaprenyl-1,4-naphthoquinone methyltransferase (EC 2.1.1.163), EC 2.1.1.-
   S-Adenosyl-L-methionine + Demethylphylloquinone ⇌ S-Adenosyl-L-homocysteine + proton + phylloquinone  (cytoplasm)
   Genes: g.25401.CDS.2030 or g.25401.CDS.2030

3. isochorismate synthase, EC 5.4.99.6
   chorismate ⇌ Isochorismate  (cytoplasm)
   Genes: 1197728.3.1058.peg

4. 2-succinyl-5-enolpyruvyl-6-hydroxy-3-cyclohexene-1-carboxylic-acid synthase, EC 2.2.1.9
   2-Oxoglutarate + proton + Isochorismate → 2-Succinyl-5-enolpyruvyl-6-hydroxy-3-cyclohexene-1-carboxylate + Carbon dioxide  (cytoplasm)
   Genes: 1197728.3.1057.peg

5. O-succinylbenzoate-CoA synthase, EC 4.2.1.-
   2-Succinyl-6-hydroxy-2,4-cyclohexadiene-1-carboxylate → Water + o-Succinylbenzoate  (cytoplasm)
   Genes: 1197728.3.1055.peg

6. o-succinylbenzoate-CoA ligase, EC 6.2.1.26
   ATP + Coenzyme A + o-Succinylbenzoate → AMP + Diphosphate + O-Succinylbenzoyl-CoA  (cytoplasm)
   Genes: 1197728.3.1054.peg

7. naphthoate synthase, EC 4.1.3.36
   O-Succinylbenzoyl-CoA → Coenzyme A + 1,4-Dihydroxy-2-naphthoate  (cytoplasm)
   Genes: 1197728.3.1056.peg

8. 1,4-dihydroxy-2-naphthoate octaprenyltransferase (EC 2.5.1.74)
   1,4-Dihydroxy-2-naphthoate + Phytyl diphosphate ⇌ Carbon dioxide + Demethylphylloquinone + proton + Diphosphate  (cytoplasm)
   Genes: g.25401.CDS.2771

9. 1,4-dihydroxy-2-naphthoate octaprenyltransferase, EC 2.5.1.74
   1,4-Dihydroxy-2-naphthoate + proton + all-trans-Octaprenyl diphosphate → 2-Demethylmenaquinol 8 + Carbon dioxide + Diphosphate  (cytoplasm)
   Genes: g.25401.CDS.2771